L-lysine biosynthesis via DAP pathway in Aneurinibacillus migulanus

Class: Amino-acid biosynthesis. Proteins placed by automatic annotation (unreviewed entries).

Sub-pathway: (S)-tetrahydrodipicolinate from L-aspartate
Step 1 of 4: aspartate kinase (EC 2.7.2.4). Genes: AF333_10315 (A0A0D1V878), AF333_05470 (A0A0D1XMA6), AF333_13870 (A0A0M0H3W7)
  L-aspartate + ATP = 4-phospho-L-aspartate + ADP [RHEA:23776]
Step 2 of 4: aspartate-semialdehyde dehydrogenase (EC 1.2.1.11). Genes: asd (AF333_10310, A0A0D1UTG3)
  L-aspartate 4-semialdehyde + phosphate + NADP(+) = 4-phospho-L-aspartate + NADPH + H(+) [RHEA:24284]
Step 3 of 4: 4-hydroxy-tetrahydrodipicolinate synthase (EC 4.3.3.7). Genes: dapA (AF333_15180, A0A0D1XRI7), AF333_16725 (A0A0D1XSI5), dapA (AF333_10320, A0A0D1XTT9), dapA (AF333_19440, A0A0D1Y0R4)
  L-aspartate 4-semialdehyde + pyruvate = (2S,4S)-4-hydroxy-2,3,4,5-tetrahydrodipicolinate + H2O + H(+) [RHEA:34171]
Step 4 of 4: 4-hydroxy-tetrahydrodipicolinate reductase (EC 1.17.1.8). Genes: dapB (AF333_23590, A0A0D1XIY5)
  (S)-2,3,4,5-tetrahydrodipicolinate + NAD(+) + H2O = (2S,4S)-4-hydroxy-2,3,4,5-tetrahydrodipicolinate + NADH + H(+) [RHEA:35323]
  (S)-2,3,4,5-tetrahydrodipicolinate + NADP(+) + H2O = (2S,4S)-4-hydroxy-2,3,4,5-tetrahydrodipicolinate + NADPH + H(+) [RHEA:35331]

Sub-pathway: LL-2,6-diaminopimelate from (S)-tetrahydrodipicolinate (acetylase route)
Step 1 of 3: tetrahydrodipicolinate N-acetyltransferase (EC 2.3.1.89). Genes: dapH (AF333_03775, A0A0D1XAA4)
  (S)-2,3,4,5-tetrahydrodipicolinate + acetyl-CoA + H2O = L-2-acetamido-6-oxoheptanedioate + CoA [RHEA:13085]
Step 3 of 3: N-acetyldiaminopimelate deacetylase (EC 3.5.1.47). Genes: AF333_03770 (A0A0D1UW33)
  N-acetyl-(2S,6S)-2,6-diaminopimelate + H2O = (2S,6S)-2,6-diaminopimelate + acetate [RHEA:20405]

Sub-pathway: LL-2,6-diaminopimelate from (S)-tetrahydrodipicolinate (succinylase route)
Step 3 of 3: succinyl-diaminopimelate desuccinylase (EC 3.5.1.18). Genes: AF333_06405 (A0A0D1V0U1), AF333_19620 (A0A0M0H6K0)
  N-succinyl-(2S,6S)-2,6-diaminopimelate + H2O = (2S,6S)-2,6-diaminopimelate + succinate [RHEA:22608]

Sub-pathway: DL-2,6-diaminopimelate from LL-2,6-diaminopimelate
Step 1 of 1: diaminopimelate epimerase (EC 5.1.1.7). Genes: dapF (AF333_09660, A0A0D1Y993)
  (2S,6S)-2,6-diaminopimelate = meso-2,6-diaminopimelate [RHEA:15393]

Sub-pathway: L-lysine from DL-2,6-diaminopimelate
Step 1 of 1: diaminopimelate decarboxylase (EC 4.1.1.20). Genes: lysA (AF333_24305, A0A0D1UY05), lysA (AF333_20540, A0A0D1XMI5)
  meso-2,6-diaminopimelate + H(+) = L-lysine + CO2 [RHEA:15101]
